Chorismate biosynthesis in Neomoorella glycerini

Class: Metabolic intermediate biosynthesis. Proteins placed by automatic annotation (unreviewed entries).

Sub-pathway: chorismate from D-erythrose 4-phosphate and phosphoenolpyruvate
Step 6 of 7: 3-phosphoshikimate 1-carboxyvinyltransferase (EC 2.5.1.19). Genes: aroA1 (MGLY_31330, A0A6I5ZWJ9)
  3-phosphoshikimate + phosphoenolpyruvate = 5-O-(1-carboxyvinyl)-3-phosphoshikimate + phosphate [RHEA:21256]
